Organism: Atta cephalotes. Proteins placed by automatic annotation (unreviewed entries).

Member: heparosan-N-sulfate-glucuronate 5-epimerase (EC 5.1.3.17). Genes: 105621248 (A0A158NKQ0)
  [heparosan-N-sulfate](n) = [heparan-N-sulfate](n) [RHEA:20197]
Other members. Genes: 105621000 (A0A158NK09)

Pathway: heparin biosynthesis (glycan metabolism) in Atta cephalotes.
